Organism: Candidatus Methanoliparum sp. LAM-1, genome GCF_020885915.1 (Euryarchaeota); 5 of 18 orthologous groups of one pathway present.

- GldA, Glycerol dehydrogenase (COG0371; EC 1.1.1.6): LPC15_RS01995 (WP_229235040.1, 361 aa)
- PksG, 3-hydroxy-3-methylglutaryl CoA synthase (COG3425; EC 2.3.3.10): LPC15_RS02570 (WP_229235152.1, 433 aa), LPC15_RS02600 (WP_229235157.1, 480 aa)
- HMG1, Hydroxymethylglutaryl-CoA reductase (COG1257; EC 1.1.1.34): LPC15_RS04495 (WP_229234188.1, 424 aa)
- LldD, Isopentenyl-diphosphate delta-isomerase (COG1304; EC 5.3.3.2): LPC15_RS01025 (WP_229235325.1, 354 aa)
- IspA, Geranylgeranyl pyrophosphate synthase (COG0142; EC 2.5.1.10): LPC15_RS01020 (WP_229234851.1, 323 aa), LPC15_RS02930 (WP_229235221.1, 336 aa), LPC15_RS02950 (WP_229235225.1, 336 aa), LPC15_RS04860 (WP_229234253.1, 350 aa)
Not found in this genome: GlpA (COG0578), GpsA (COG0240), DAK1 (COG2376), ERG12 (COG1577), ERG8 (COG3890), MVD1 (COG3407), Idi (COG1443), Dxr (COG0743), IspD (COG1211), IspE (COG1947), IspF (COG0245), IspG (COG0821), IspH (COG0761)

Pathway or system: Isoprenoid biosynthesis.
